Protoporphyrin-IX biosynthesis in Desulfofundulus thermobenzoicus

Class: Porphyrin-containing compound metabolism. Proteins placed by automatic annotation (unreviewed entries).

Sub-pathway: 5-aminolevulinate from L-glutamyl-tRNA(Glu)
Step 1 of 2: glutamyl-tRNA reductase (EC 1.2.1.70). Genes: hemA (GFC01_01780, A0A6N7INW6)
  (S)-4-amino-5-oxopentanoate + tRNA(Glu) + NADP(+) = L-glutamyl-tRNA(Glu) + NADPH + H(+) [RHEA:12344]
Step 2 of 2: glutamate-1-semialdehyde 2,1-aminomutase (EC 5.4.3.8). Genes: hemL (GFC01_01740, A0A6N7IM02)
  (S)-4-amino-5-oxopentanoate = 5-aminolevulinate [RHEA:14265]

Sub-pathway: coproporphyrinogen-III from 5-aminolevulinate
Step 1 of 4: porphobilinogen synthase (EC 4.2.1.24). Genes: hemB (GFC01_01760, A0A6N7IM70), GFC01_17805 (A0A6N7IWZ0)
  2 5-aminolevulinate = porphobilinogen + 2 H2O + H(+) [RHEA:24064]
